Organism: Homo sapiens

Components:
PTP4A2 (Protein tyrosine phosphatase type IVA 2, UniProt Q12974)
CNNM1 (Metal transporter CNNM1, UniProt Q9NRU3)
ARL15 (ADP-ribosylation factor-like protein 15, UniProt Q9NXU5)

hu.MAP: huMAP3_09195.1
Evidence: machine learning method evidence used in automatic assertion (ECO:0008004)

Complex: Predicted complex ARL15-CNNM1-PTP4A2
Complex Portal accession: CPX-18187